L-tryptophan degradation via kynurenine pathway in Marisediminicola antarctica

Class: Amino-acid degradation. Proteins placed by automatic annotation (unreviewed entries).

Sub-pathway: L-kynurenine from L-tryptophan
Step 1 of 2: tryptophan 2,3-dioxygenase (EC 1.13.11.11). Genes: kynA (BHD05_02405, A0A7L5AEX0)
  L-tryptophan + O2 = N-formyl-L-kynurenine [RHEA:24536]
